# Motor proteins - Elaeis guineensis (African oil palm)
KEGG pathway egu04814
Organism: Elaeis guineensis (African oil palm) (Eukaryotes > Plants > Monocots > Palm family)
The steps and any description are KEGG's general ones. This genome's genes are matched to them by orthology.
Class: Cellular Processes > Cell motility

[Genes]
- 105032225: uncharacterized protein [K10418]
- 105033724: uncharacterized protein [K10418]
- 105044220: uncharacterized protein [K10418]
- 105048291: uncharacterized protein [K10418]
- 105057461: LOW QUALITY PROTEIN: uncharacterized protein [K10418]
- 109504754: uncharacterized protein [K10418]
- 114913980: uncharacterized protein [K10418]
- 140856134: uncharacterized protein [K10418]
- 140856607: uncharacterized protein [K10418]
- 105045292: F-actin-capping protein subunit alpha [K10364]
- 105041699: F-actin-capping protein subunit beta [K10365]
- 105048581: F-actin-capping protein subunit beta [K10365]
- 105046462: tubulin alpha-3 chain [K07374]
- 105054774: tubulin alpha-3 chain [K07374]
- 105055911: tubulin alpha chain isoform X1 [K07374]
- 105058171: tubulin alpha chain isoform X1 [K07374]
- 105058344: tubulin alpha chain isoform X1 [K07374]
- 105060088: tubulin alpha-3 chain isoform X1 [K07374]
- 105061039: tubulin alpha-3 chain isoform X1 [K07374]
- 105032591: tubulin beta-2 chain [K07375]
- 105033235: tubulin beta-5 chain [K07375]
- 105034593: tubulin beta-2 chain [K07375]
- 105035258: tubulin beta-1 chain [K07375]
- 105035914: tubulin beta-1 chain [K07375]
- 105041299: tubulin beta-1 chain [K07375]
- 105042885: tubulin beta-6 chain [K07375]
- 105045457: tubulin beta-5 chain [K07375]
- 105046761: tubulin beta-7 chain [K07375]
- 105048741: LOW QUALITY PROTEIN: tubulin beta-4 chain [K07375]
- 105049046: tubulin beta-3 chain [K07375]
- 105054836: LOW QUALITY PROTEIN: tubulin beta-2 chain [K07375]
- 105054846: tubulin beta-7 chain [K07375]
- 105059030: tubulin beta-2 chain [K07375]
- 105059836: tubulin beta-1 chain [K07375]
- 140855553: tubulin beta-5 chain-like [K07375]
- 105032146: tubulin gamma-2 chain isoform X1 [K10389]
- 105052487: tubulin gamma-2 chain [K10389]
- 105044532: kinesin-like protein KIN-5A [K10398]
- 105044553: kinesin-like protein KIN-5B [K10398]
- 105045772: kinesin-like protein KIN-5A [K10398]
- 105055715: kinesin-like protein KIN-10A [K10398]
- 105057024: LOW QUALITY PROTEIN: kinesin-like protein KIN-5A [K10398]
- 105061433: kinesin-like protein KIN-5C [K10398]
- 105061468: kinesin-like protein KIN-5C isoform X2 [K10398]
- 140857881: LOW QUALITY PROTEIN: kinesin-like protein KIN-5B [K10398]
- 105033773: kinesin-like protein KIN-7A [K11498]
- 105035940: kinesin-like protein KIN-7F [K11498]
- 105043503: LOW QUALITY PROTEIN: kinesin-like protein KIN-7K, chloroplastic [K11498]
- 105043522: kinesin-like protein KIN-7F isoform X1 [K11498]
- 105045673: kinesin-like protein KIN-7A [K11498]
- 105051817: LOW QUALITY PROTEIN: kinesin-like protein KIN-7E, chloroplastic [K11498]
- 105053121: kinesin-like protein KIN-7D, chloroplastic [K11498]
- 105054055: kinesin-like protein KIN-7F [K11498]
- 105055873: kinesin-like protein KIN-7L [K11498]
- 105060167: kinesin-like protein KIN-7I isoform X2 [K11498]
- 140850960: kinesin-like protein KIN-7D, chloroplastic [K11498]
- 105047746: kinesin-like protein KIN-8A isoform X2 [K26157]
- 105060968: kinesin-like protein KIN-8B [K26157]
- 105045669: LOW QUALITY PROTEIN: kinesin-like protein KIN-10C [K10403]
- 105054892: kinesin-like protein KIN-10B [K10403]
- 140858201: LOW QUALITY PROTEIN: kinesin-like protein KIN-10C [K10403]
- 105033951: LOW QUALITY PROTEIN: kinesin-like protein KIN-12B [K10400]
- 105034794: kinesin-like protein KIN-12F isoform X1 [K10400]
- 105035635: kinesin-like protein KIN-12C [K10400]
- 105042402: kinesin-like protein KIN-12G [K10400]
- 105045108: LOW QUALITY PROTEIN: kinesin-like protein KIN-12E [K10400]
- 105048891: LOW QUALITY PROTEIN: kinesin-like protein KIN-12B [K10400]
- 105039844: kinesin-like protein KIN-13A [K10393]
- 105041572: kinesin-like protein KIN-13B [K10393]
- 105045207: kinesin-like protein KIN-13A isoform X1 [K10393]
- 105047510: LOW QUALITY PROTEIN: kinesin-like protein KIN-13B [K10393]
- 105048268: kinesin-like protein KIN-13B [K10393]
- 105052515: kinesin-like protein KIN-13A [K10393]
- 105032827: actin-101 [K10355]
- 105035347: actin [K10355]
- 105035413: actin-2 [K10355]
- 105036596: actin-2-like [K10355]
- 105037098: actin-2-like [K10355]
- 105038005: actin-3-like [K10355]
- 105038335: actin-101 [K10355]
- 105044497: actin-101 [K10355]
- 105045739: actin-101 isoform X1 [K10355]
- 105049442: actin-2 [K10355]
- 105052013: actin-101 [K10355]
- 105053160: actin [K10355]
- 105054048: actin-101 [K10355]
- 105056387: actin [K10355]
- 105057000: LOW QUALITY PROTEIN: actin-3 [K10355]
- 105059495: actin-2 [K10355]
- 140850958: actin-like [K10355]
- 140852822: actin-2-like [K10355]
- 140852955: actin-7-like [K10355]
- 105032329: myosin-1 [K28915]
- 105032736: myosin-2 isoform X1 [K28915]
- 105041846: LOW QUALITY PROTEIN: protein OPAQUE1-like [K28914]
- 105042286: myosin-12 isoform X1 [K28914]
- 105043147: myosin-6 isoform X1 [K28914]
- 105045425: myosin-1 [K28915]
- 105046229: myosin-11 isoform X1 [K28914]
- 105047697: myosin-17 isoform X1 [K28914]
- 105055813: myosin-6 isoform X1 [K28914]
- 105056568: myosin-17 isoform X2 [K28914]
- 105058836: protein OPAQUE1-like [K28914]
- 105059140: myosin-8 isoform X1 [K28914]
